A KEGG organism pathway
Organism: Algoriphagus halophilus (Prokaryotes > Bacteria > Bacteroidota > Algoriphagus)
Projected from a reference pathway through KEGG orthologs, so not all of it need apply to this organism.
Only part of this genome's gene assignments is listed here.

Reactions:
- Cyclohexane-1-carboxylate => trans-4-Hydroxycyclohexanecarboxylate. Cyclohexane-1-carboxylate + 2 Reduced ferredoxin + Oxygen + 2 H+ <=> trans-4-Hydroxycyclohexanecarboxylate + 2 Oxidized ferredoxin + H2O (R13327, EC 1.14.15.40). Catalysed by 3-phenylpropionate/trans-cinnamate dioxygenase ferredoxin reductase component: V8V91_10525.
- 3-Oxoadipyl-CoA => Succinyl-CoA + Acetyl-CoA. Succinyl-CoA + Acetyl-CoA <=> CoA + 3-Oxoadipyl-CoA (R00829, EC 2.3.1.16). Catalysed by acetyl-CoA acyltransferase: V8V91_16270.
- 3-Oxopimeloyl-CoA => Glutaryl-CoA. 3-Oxopimeloyl-CoA + CoA <=> Glutaryl-CoA + Acetyl-CoA (R05586, EC 2.3.1.16). Catalysed by acetyl-CoA acyltransferase: V8V91_16270.
- (S)-3-Hydroxybutanoyl-CoA => Acetoacetyl-CoA. (S)-3-Hydroxybutanoyl-CoA + NADP+ <=> Acetoacetyl-CoA + NADPH + H+ (R01976, EC 1.1.1.157). Catalysed by 3-hydroxybutyryl-CoA dehydrogenase: V8V91_02970.
- Acetoacetyl-CoA => Acetyl-CoA. 2 Acetyl-CoA <=> CoA + Acetoacetyl-CoA (R00238, EC 2.3.1.16). Catalysed by acetyl-CoA acyltransferase: V8V91_16270.

This pathway is Benzoate degradation - Algoriphagus halophilus.
KEGG pathway ahap00362
Class: Metabolism > Xenobiotics biodegradation and metabolism
